Organism: Aquilegia oxysepala
Source: MapMan bin assignment (PLAZA 5.0)

Genes assigned to this bin (2):
- Aqoxy2G00845
- Aqoxy4G02480

MapMan bin: Chromatin organisation > nucleosome remodeling > SWR1 chromatin remodeling complex > SWR1/NuA4-complexes shared module > recruitment factor component SWC4
Identifier: 12.4.4.7.3
Parent bin: Chromatin organisation > nucleosome remodeling > SWR1 chromatin remodeling complex > SWR1/NuA4-complexes shared module
